1-deoxy-D-xylulose 5-phosphate biosynthesis in Hordeum vulgare subsp. vulgare

Class: Metabolic intermediate biosynthesis. Proteins placed by automatic annotation (unreviewed entries).

Sub-pathway: 1-deoxy-D-xylulose 5-phosphate from D-glyceraldehyde 3-phosphate and pyruvate
Step 1 of 1: 1-deoxy-D-xylulose-5-phosphate synthase (EC 2.2.1.7). Genes: F2CXF9, F2DUW7, LOC123441346 (M0YJ02), LOC123418768 (A0A287GK35), LOC123431353 (A0A8I6XIR4)
  D-glyceraldehyde 3-phosphate + pyruvate + H(+) = 1-deoxy-D-xylulose 5-phosphate + CO2 [RHEA:12605]
